One carbon pool by folate - Candidatus Riesia sp. GBBU
KEGG pathway rig00670
Organism: Candidatus Riesia sp. GBBU (Prokaryotes > Bacteria > Enterobacteria > Riesia)
Derived from the reference map by orthology, which does not show that the pathway is active here.
Only part of this genome's gene assignments is listed here.
Class: Metabolism > Metabolism of cofactors and vitamins

[Genes]
* AOQ88_00325: dihydrolipoamide dehydrogenase [K00382; EC 1.8.1.4]
